Proline biosynthesis in Yersinia enterocolitica sub enterocolitica 8081

Genome GCF_000009345.1 (Gammaproteobacteria); 4 of 4 orthologous groups present.

- ProB, Glutamate 5-kinase (COG0263; EC 2.7.2.11): YE_RS16040 (WP_005167536.1, 367 aa)
- ProA, Gamma-glutamyl phosphate reductase (COG0014; EC 1.2.1.41): YE_RS16035 (WP_042661661.1, 417 aa)
- ProC, Pyrroline-5-carboxylate reductase (COG0345; EC 1.5.1.2): YE_RS17200 (WP_011817046.1, 273 aa)
- OCDMu, Ornithine cyclodeaminase (COG2423; EC 4.3.1.12): YE_RS20895 (WP_011817456.1, 312 aa)
